Carbohydrates and related molecules in Mycobacterium acapulcensis CSURP1424
Subsystem of EMBL GEMs Mycobacterium acapulcensis CSURP1424, a genome-scale metabolic model of Mycobacterium acapulcensis CSURP1424. It holds 7 reactions and 3 genes.
The model file names no subsystems; reactions are grouped by the subsystem or pathway that their identifiers have in BiGG, VMH, KEGG or MetaCyc, so a group may be only a fragment of its pathway.

1. Aldehyde dehydrogenase  propanal  NAD
   H2O + Nicotinamide adenine dinucleotide + Propanal -> 2 H+ + Nicotinamide adenine dinucleotide - reduced + Propionate (n-C3:0)  (cytosol)
   Genes: WP_064418014.1 or WP_066810694.1

2. Aldehyde dehydrogenase  aminoacetaldehyde  NAD
   H2O + Nicotinamide adenine dinucleotide + Aminoacetaldehyde -> Glycine + H+ + Nicotinamide adenine dinucleotide - reduced  (cytosol)
   Genes: WP_064418014.1 or WP_066810694.1

3. Aldehyde dehydrogenase  hexanal  NAD, EC 1.2.1.3, 1.2.1.36, 1.2.1.48
   H2O + Nicotinamide adenine dinucleotide + Hexanal -> 2 H+ + Hexanoate (n-C6:0) + Nicotinamide adenine dinucleotide - reduced  (cytosol)
   Genes: WP_064418014.1 or WP_066810694.1

4. Inositol catabolic reactions  lumped
   ATP + 2-Inosose -> ADP + Dihydroxyacetone phosphate + 2 H+ + Malonate semialdehyde  (cytosol)

5. Methyl cis aconitase
   2-Methylcitrate <-> Methylisocitrate  (cytosol)

6. B phosphoglucomutase, EC 5.4.2.6
   Beta D glucose 6 phosphate <-> Beta D Glucose 1 phosphate  (cytosol)

7. Tartrate decarboxylase, EC 4.1.1.73
   H+ + L-tartrate -> CO2 + (R)-Glycerate  (cytosol)
   Genes: WP_064427222.1

Genes: WP_064418014.1, WP_066810694.1, WP_064427222.1